N-acetylneuraminate metabolism in Rousettus aegyptiacus

Class: Amino-sugar metabolism. Proteins placed by automatic annotation (unreviewed entries).

Member: N-acylneuraminate cytidylyltransferase (EC 2.7.7.43). Genes: HJG63_003033 (A0A7J8JBS7)
  an N-acylneuraminate + CTP = a CMP-N-acyl-beta-neuraminate + diphosphate [RHEA:11344]
